A KEGG organism pathway
Organism: Pseudazoarcus pumilus (Prokaryotes > Bacteria > Betaproteobacteria > Pseudazoarcus)
Derived from the reference map by orthology, which does not show that the pathway is active here.

Reaction sequence 1:
1. L-Glutamate => N-Acetyl-L-glutamate. Acetyl-CoA + L-Glutamate <=> CoA + N-Acetyl-L-glutamate (R00259, EC 2.3.1.1). Catalysed by glutamate N-acetyltransferase / amino-acid N-acetyltransferase: argJ (C0099_12220); amino-acid N-acetyltransferase: C0099_04230.
2. N-Acetyl-L-glutamate => N-Acetyl-L-glutamate 5-phosphate. ATP + N-Acetyl-L-glutamate <=> ADP + N-Acetyl-L-glutamate 5-phosphate (R02649, EC 2.7.2.8). Catalysed by acetylglutamate kinase: argB (C0099_04380).
3. N-Acetyl-L-glutamate 5-phosphate => N-Acetyl-L-glutamate 5-semialdehyde. N-Acetyl-L-glutamate 5-semialdehyde + Orthophosphate + NADP+ <=> N-Acetyl-L-glutamate 5-phosphate + NADPH + H+ (R03443, EC 1.2.1.38). Catalysed by N-acetyl-gamma-glutamyl-phosphate reductase: C0099_07070.
4. N-Acetyl-L-glutamate 5-semialdehyde => N-Acetylornithine. N-Acetylornithine + 2-Oxoglutarate <=> N-Acetyl-L-glutamate 5-semialdehyde + L-Glutamate (R02283, EC 2.6.1.11). Catalysed by acetylornithine/N-succinyldiaminopimelate aminotransferase: C0099_11545.
5. N-Acetylornithine <=> L-Ornithine. N-Acetylornithine + L-Glutamate <=> L-Ornithine + N-Acetyl-L-glutamate (R02282, EC 2.3.1.35). Catalysed by glutamate N-acetyltransferase / amino-acid N-acetyltransferase: argJ.

Reaction sequence 2:
1. Carbamoyl phosphate + L-Ornithine => L-Citrulline. Carbamoyl phosphate + L-Ornithine <=> Orthophosphate + L-Citrulline (R01398, EC 2.1.3.3). Catalysed by ornithine carbamoyltransferase: argF (C0099_11540).
2. L-Citrulline + L-Aspartate => N-(L-Arginino)succinate. ATP + L-Citrulline + L-Aspartate <=> AMP + Diphosphate + N-(L-Arginino)succinate (R01954, EC 6.3.4.5). Catalysed by argininosuccinate synthase: C0099_11535.
3. N-(L-Arginino)succinate => L-Arginine + Fumarate. N-(L-Arginino)succinate <=> Fumarate + L-Arginine (R01086, EC 4.3.2.1). Catalysed by argininosuccinate lyase: argH (C0099_03950).

Further reactions:
- Ammonia => L-Glutamine. ATP + L-Glutamate + Ammonia <=> ADP + Orthophosphate + L-Glutamine (R00253, EC 6.3.1.2). Catalysed by glutamine synthetase: glnA (C0099_04735).
- L-Glutamate <=> Ammonia. L-Glutamate + NAD+ + H2O <=> 2-Oxoglutarate + Ammonia + NADH + H+ (R00243, EC 1.4.1.2). Catalysed by glutamate dehydrogenase: C0099_02100.
- L-Glutamate <=> Ammonia. L-Glutamate + NADP+ + H2O <=> 2-Oxoglutarate + Ammonia + NADPH + H+ (R00248, EC 1.4.1.4). Catalysed by glutamate dehydrogenase (NADP+): C0099_02175, C0099_00195, C0099_08200.
- Urea => Ammonia + HCO3-. Urea + 2 H2O <=> HCO3- + 2 Ammonia (R13420, EC 3.5.1.5). Catalysed by urease subunit alpha: ureC (C0099_00345); urease subunit beta: C0099_00340; urease subunit gamma: C0099_00335.
- 2-Oxoglutarate => L-Glutamate. L-Alanine + 2-Oxoglutarate <=> Pyruvate + L-Glutamate (R00258, EC 2.6.1.2). Catalysed by alanine-synthesizing transaminase: C0099_09025.

The pathway described above: Arginine biosynthesis - Pseudazoarcus pumilus
KEGG pathway atw00220
Class: Metabolism > Amino acid metabolism

Modules complete in this genome:
- Ornithine biosynthesis, glutamate => ornithine (M00028)
- Arginine biosynthesis, ornithine => arginine (M00844)
